Folate metabolism in Bradyrhizobium japonicum USDA 110
Subsystem of AGORA2 Bradyrhizobium japonicum USDA 110, a genome-scale metabolic model of Bradyrhizobium japonicum USDA 110, version 2.01. It holds 23 reactions and 18 genes.

- chorismate + L-glutamine -> 4-amino-4-deoxychorismate + L-glutamate in the cytosol. 4-amino-4-deoxychorismate synthase (EC 2.6.1.85), encoded by 224911.5.2026_22.peg.
- ATP + Dihydropteroate + L-glutamate -> ADP + 7,8-Dihydrofolate + proton + hydrogenphosphate in the cytosol. dihydrofolate synthase (EC 6.3.2.12), encoded by 224911.5.772_11_19.peg.
- 7,8-Dihydrofolate + Nicotinamide adenine dinucleotide phosphate <-> Folate + Nicotinamide adenine dinucleotide phosphate - reduced in the cytosol. dihydrofolate reductase (EC 1.5.1.3), encoded by AAV28_RS29495.
- 7,8-Dihydrofolate + proton + Nicotinamide adenine dinucleotide phosphate - reduced <-> Nicotinamide adenine dinucleotide phosphate + 5,6,7,8-Tetrahydrofolate in the cytosol. Dihydrofolate Reductase (EC 1.5.1.3), encoded by 224911.5.6659_12.peg or 224911.5.7008_14.peg.
- ATP + L-glutamate + 5,6,7,8-Tetrahydrofolate -> ADP + proton + hydrogenphosphate + Tetrahydrofolyl-[Glu](2) in the cytosol. TetrahydrofolateL-glutamate gamma-ligase (ADP-forming) (EC 6.3.2.17), encoded by 224911.5.772_11_19.peg.
- 10-Formyltetrahydrofolate + ATP + 4 L-glutamate -> 10-formyltetrahydrofolate-[Glu](5) + ADP + 3 Water + proton + hydrogenphosphate in the cytosol. Folylpolyglutamate Synthetase (10Fthf) (EC 6.3.2.17), encoded by AAV28_RS00590 and AAV28_RS00590.
- 7,8-dihydroneopterin 3-triphosphate(4-) + 3 Water -> Dihydroneopterin + 2 proton + 3 hydrogenphosphate in the cytosol. alkaline phosphatase (Dihydroneopterin) (EC 3.1.3.1), encoded by AAV28_RS12055 or AAV28_RS36005.
- Dihydroneopterin -> 2-Amino-4-hydroxy-6-hydroxymethyl-7,8-dihydropteridine + glycolaldehyde in the cytosol. dihydroneopterin aldolase (EC 4.1.2.25), encoded by 224911.5.3043_7.peg.
- 2-Amino-4-hydroxy-6-hydroxymethyl-7,8-dihydropteridine + 4-Aminobenzoate -> Dihydropteroate + Water in the cytosol. dihydropteroate synthase (EC 2.5.1.15), encoded by folP [AAV28_RS11800].
- 2-Amino-4-hydroxy-6-hydroxymethyl-7,8-dihydropteridine + ATP -> 2-Amino-4-hydroxy-6-hydroxymethyl-7,8-dihydropteridine diphosphate + AMP + proton in the cytosol. 2-amino-4-hydroxy-6-hydroxymethyldihydropteridine diphosphokinase (EC 2.7.6.3), encoded by 224911.5.3042.peg.
- 2-Amino-4-hydroxy-6-hydroxymethyl-7,8-dihydropteridine diphosphate + 4-Aminobenzoate -> Dihydropteroate + Diphosphate in the cytosol. dihydropteroate synthase (EC 2.5.1.15), encoded by 224911.5.3044.peg.
- meso-2,6-Diaminoheptanedioate + Water + Nicotinamide adenine dinucleotide phosphate <-> proton + L-2-Amino-6-oxopimelate + Nicotinamide adenine dinucleotide phosphate - reduced + Ammonium in the cytosol. Meso-diaminopimelate D-dehydrogenase (EC 1.4.1.16), encoded by 224911.5.1438.peg.
- 7,8-dihydroneopterin 3-triphosphate(4-) + Water -> Dihydroneopterin monophosphate + proton + Diphosphate in the cytosol. Dihydroneopterin triphosphate pyrophosphatase (EC 3.6.1.-), no gene assigned.
- Dihydroneopterin monophosphate + Water -> Dihydroneopterin + hydrogenphosphate in the cytosol. Dihydroneopterin monophosphate dephosphorylase (EC 3.6.1.-), no gene assigned.
- 5-formyltetrahydrofolate(2-) + ATP -> ADP + 5,10-Methenyltetrahydrofolate + hydrogenphosphate in the cytosol. 5-Formethyltetrahydrofolate Cyclo-Ligase (EC 6.3.3.2), encoded by AAV28_RS04560.
- Water + 5,10-Methenyltetrahydrofolate <-> 10-Formyltetrahydrofolate + proton in the cytosol. Methenyltetrahydrofolate Cyclohydrolase (EC 3.5.4.9), encoded by AAV28_RS41255 and AAV28_RS41255.
- 10-Formyltetrahydrofolate + Water -> Formate + proton + 5,6,7,8-Tetrahydrofolate in the cytosol. formyltetrahydrofolate deformylase (EC 3.5.1.10), encoded by purU [AAV28_RS26695].
- 5,10-Methylenetetrahydrofolate + Nicotinamide adenine dinucleotide phosphate <-> 5,10-Methenyltetrahydrofolate + Nicotinamide adenine dinucleotide phosphate - reduced in the cytosol. Methylenetetrahydrofolate Dehydrogenase (NADP) (EC 1.5.1.5), encoded by AAV28_RS41255 and AAV28_RS41255.
- 5-Methyltetrahydrofolate + Nicotinamide adenine dinucleotide phosphate <-> 2 proton + 5,10-Methylenetetrahydrofolate + Nicotinamide adenine dinucleotide phosphate - reduced in the cytosol. methylenetetrahydrofolate reductase NADPH2 (EC 1.5.1.20), encoded by metF [AAV28_RS04020].
- GTP + Water -> Formamidopyrimidine nucleoside triphosphate in the cytosol. GTP 7, 8-8, 9-Dihydrolase (EC 3.5.4.16), encoded by folE [AAV28_RS24475].
- Formamidopyrimidine nucleoside triphosphate + Water -> 2,5-Diaminopyrimidine nucleoside triphosphate + Formate + proton in the cytosol. Formamidopyrimidine Nucleoside Triphosphate 7, 8-8, 9-Dihydrolase (EC 3.5.4.16), encoded by folE [AAV28_RS24475].
- 2,5-Diaminopyrimidine nucleoside triphosphate -> 2,5-Diamino-6-(5-triphosphoryl-3,4-trihydroxy-2-oxopentyl)- amino-4-oxopyrimidine in the cytosol. GTP 7, 8-8, 9-Dihydrolase (EC 3.5.4.16), encoded by folE [AAV28_RS24475].
- 7,8-dihydroneopterin 3-triphosphate(4-) + Water -> 2,5-Diamino-6-(5-triphosphoryl-3,4-trihydroxy-2-oxopentyl)- amino-4-oxopyrimidine in the cytosol. 2-Amino-4-Hydroxy-6- (Erythro-1, 2, 3-Trihydroxypropyl) Dihydropteridine Triphosphate 7, 8-8, 9-Dihydrolase (EC 3.5.4.16), encoded by folE [AAV28_RS24475].

Genes: 224911.5.2026_22.peg, AAV28_RS12055, AAV28_RS36005, 224911.5.1438.peg, AAV28_RS29495, 224911.5.6659_12.peg, 224911.5.7008_14.peg, 224911.5.772_11_19.peg, 224911.5.3043_7.peg, folP, 224911.5.3044.peg, AAV28_RS00590, AAV28_RS04560, purU, 224911.5.3042.peg, metF, AAV28_RS41255, folE